D-alanine biosynthesis in Slackia exigua ATCC 700122

Class: Amino-acid biosynthesis. Proteins placed by automatic annotation (unreviewed entries).

Sub-pathway: D-alanine from L-alanine
Step 1 of 1: alanine racemase (EC 5.1.1.1). Genes: alr (HMPREF0762_00773, D0WG23)
  L-alanine = D-alanine [RHEA:20249]
